Wansuia hejianensis NSJ-29
==========================

Carbohydrate-active enzymes of this genome, by CAZy family (locus or protein name [GenBank protein]).
Taxonomy ID: 2763667
Lineage: cellular organisms; Bacteria; Bacillati; Bacillota; Clostridia; Lachnospirales; Lachnospiraceae; Wansuia
Glycoside Hydrolases (GH) in 25 proteins; GlycosylTransferases (GT) in 27 proteins; Carbohydrate Esterases (CE) in 6 proteins; Carbohydrate-Binding Modules (CBM) in 8 proteins

GH1
  H9Q79_10900 [QNM07443.1]
GH2
  H9Q79_02300 (fragment) [QNM09146.1]
GH3
  H9Q79_05215 [QNM09690.1]
  H9Q79_14125 [QNM08015.1]
GH13
  H9Q79_10000 (fragment) [QNM07284.1]
  H9Q79_04365 [QNM09529.1]
  H9Q79_05570 [QNM09757.1]
  H9Q79_13550 [QNM07926.1]
  H9Q79_09995 (fragment) [QNM07283.1]
GH18
  H9Q79_11370 [QNM07525.1]
GH23
  H9Q79_07905 [QNM10177.1]
GH31
  H9Q79_06855 [QNM09988.1]
GH32
  H9Q79_08615 [QNM10308.1]
GH33
  H9Q79_16240 [QNM08403.1]
GH36
  H9Q79_14690 [QNM08121.1]
GH43
  H9Q79_07450 [QNM10453.1]
GH77
  H9Q79_10015 (MalQ) [QNM07287.1]
GH78
  H9Q79_05625 [QNM09766.1]
GH190
  H9Q79_05520 [QNM09748.1]
GHnc
  H9Q79_16265 [QNM08408.1]
  H9Q79_16660 [QNM08472.1]
GT2
  H9Q79_00275 [QNM10373.1]
  H9Q79_00710 [QNM08864.1]
  H9Q79_08480 [QNM10283.1]
  H9Q79_08345 [QNM10258.1]
  H9Q79_01325 [QNM08972.1]
  H9Q79_11145 [QNM07486.1]
  H9Q79_07750 [QNM10153.1]
  H9Q79_00280 [QNM08792.1]
  H9Q79_08330 [QNM10256.1]
  H9Q79_08200 [QNM10232.1]
  H9Q79_05220 [QNM09691.1]
  H9Q79_08310 [QNM10252.1]
GT2+GT2
  H9Q79_08105 [QNM10215.1]
  H9Q79_08335 [QNM10257.1]
GT2+GT4+GTnc
  H9Q79_08110 [QNM10216.1]
GT5
  H9Q79_00175 (GlgA) [QNM08777.1]
GT28
  H9Q79_13140 [QNM07851.1]
GT35
  H9Q79_10005 [QNM07285.1]
  H9Q79_13615 [QNM07938.1]
GT51
  H9Q79_10105 [QNM07304.1]
  H9Q79_05685 [QNM09777.1]
GT119
  H9Q79_10700 [QNM07406.1]
  H9Q79_02340 [QNM09153.1]
  H9Q79_04595 [QNM09573.1]
GTnc
  H9Q79_08675 (fragment) [QNM10319.1]
CE4
  H9Q79_06640 (PdaA) [QNM09949.1]
  H9Q79_15195 (fragment) [QNM08217.1]
  H9Q79_16025 [QNM08364.1]
  H9Q79_02130 [QNM09116.1]
CE9
  H9Q79_05745 (NagA) [QNM09789.1]
  H9Q79_16640 (fragment) [QNM08468.1]
CBM13+CBM13
  H9Q79_17380 [QNM08600.1]
CBM34+GH13
  H9Q79_11205 [QNM07495.1]
CBM48+GH13
  H9Q79_01820 (GlgB) [QNM09059.1]
  H9Q79_13545 (GlgB) [QNM07925.1]
CBM50
  H9Q79_04750 [QNM09603.1]
  H9Q79_17425 [QNM08607.1]
  H9Q79_09570 [QNM07204.1]
CBM50+GH18
  H9Q79_05910 [QNM09819.1]